Organism: Marinobacter vinifirmus. Proteins placed by automatic annotation (unreviewed entries).

Member: glucosamine-1-phosphate N-acetyltransferase (EC 2.3.1.157); UDP-N-acetylglucosamine diphosphorylase (EC 2.7.7.23). Genes: glmU (B9Q17_07680, A0A259VXJ1)
  alpha-D-glucosamine 1-phosphate + acetyl-CoA = N-acetyl-alpha-D-glucosamine 1-phosphate + CoA + H(+) [RHEA:13725]
  N-acetyl-alpha-D-glucosamine 1-phosphate + UTP + H(+) = UDP-N-acetyl-alpha-D-glucosamine + diphosphate [RHEA:13509]
Member: UDP-3-O-(3-hydroxymyristoyl)glucosamine N-acyltransferase (EC 2.3.1.191). Genes: lpxD (B9Q17_17100, A0A7Z1DVG2)
  a UDP-3-O-[(3R)-3-hydroxyacyl]-alpha-D-glucosamine + a (3R)-hydroxyacyl-[ACP] = a UDP-2-N,3-O-bis[(3R)-3-hydroxyacyl]-alpha-D-glucosamine + holo-[ACP] + H(+) [RHEA:53836]
Member: lipid-A-disaccharide synthase (EC 2.4.1.182). Genes: lpxB (B9Q17_17115, A0A7Z1DVF7)
  a lipid X + a UDP-2-N,3-O-bis[(3R)-3-hydroxyacyl]-alpha-D-glucosamine = a lipid A disaccharide + UDP + H(+) [RHEA:67828]

Pathway: LPS lipid A biosynthesis (bacterial outer membrane biogenesis) in Marinobacter vinifirmus.
